Organism: Setaria viridis
Source: MapMan bin assignment (PLAZA 5.0)

Genes assigned to this bin (6):
LOC117852966, LOC117855316, LOC117852914, LOC117847910, LOC117865337, LOC117845055

MapMan bin: Solute transport > primary active transport > VHP PPase family > proton-translocating pyrophosphatase (VHP1)
Identifier: 24.1.4.1
Parent bin: Solute transport > primary active transport > VHP PPase family
